# Protein translocation > endoplasmic reticulum

Organism: Lolium perenne
Source: MapMan bin assignment (PLAZA 5.0)

Protein translocation > endoplasmic reticulum > co-translational insertion system (22):
V3.Lp_chr1_0G17306, V3.Lp_chr1_0G17310, V3.Lp_chr2_0G11744, V3.Lp_chr2_0G17680, V3.Lp_chr2_0G21478, V3.Lp_chr2_0G9940, V3.Lp_chr3_0G12494, V3.Lp_chr3_0G16136, V3.Lp_chr3_0G21458, V3.Lp_chr3_0G9028, V3.Lp_chr3_0G9030, V3.Lp_chr3_0G9044, V3.Lp_chr3_0G9052, V3.Lp_chr4_0G13194, V3.Lp_chr4_0G21662, V3.Lp_chr4_0G24156, V3.Lp_chr4_0G28118, V3.Lp_chr4_0G29846, V3.Lp_chr6_0G4270, V3.Lp_chr7_0.1G2708, V3.Lp_chr7_0.1G8496, V3.Lp_chr7_0.1G9526

Protein translocation > endoplasmic reticulum > GET post-translational insertion system (2):
- V3.Lp_chr5_0G16810
- V3.Lp_chr2_0G24906

Identifier: 23.3
Parent bin: Protein translocation
Child terms with annotated genes: Protein translocation > endoplasmic reticulum > co-translational insertion system (22); Protein translocation > endoplasmic reticulum > GET post-translational insertion system (2)
